Glyoxylate cycle in Tardiphaga robiniae

Class: Carbohydrate metabolism. Proteins placed by automatic annotation (unreviewed entries).

Sub-pathway: (S)-malate from isocitrate
Step 2 of 2: malate synthase (EC 2.3.3.9). Genes: glcB (A4A58_10230, A0A163YPR9)
  glyoxylate + acetyl-CoA + H2O = (S)-malate + CoA + H(+) [RHEA:18181]
